# Phytohormone action > cytokinin > conjugation and degradation > cytokinin dehydrogenase

Organism: Actinidia chinensis
Source: MapMan bin assignment (PLAZA 5.0)

Genes assigned to this bin (7):
Actinidia15365, Actinidia19436, Actinidia22512, Actinidia25692, Actinidia27573, Actinidia29905, Actinidia38447

Identifier: 11.4.3.2
Parent bin: Phytohormone action > cytokinin > conjugation and degradation
